Clusters of the STRING functional association network
Organism: Trifolium pratense

DNA replication factor A complex, and Mismatch repair: L195_g050560, L195_g055809, L195_g027534, L195_g027828, L195_g032413, L195_g033459, L195_g034399, L195_g034557, L195_g036332, L195_g041180, L195_g041336, L195_g043857, L195_g047472, L195_g018941, L195_g022642, L195_g000746, L195_g010217, L195_g010942, L195_g013614, L195_g014346, L195_g014755
DNA replication factor A complex, and Mismatch repair: L195_g050560, L195_g027534, L195_g027828, L195_g032413, L195_g033459, L195_g034399, L195_g036332, L195_g041336, L195_g043857, L195_g047472, L195_g018941, L195_g000746, L195_g010942, L195_g014346, L195_g014755
DNA replication factor A complex, and Mismatch repair: L195_g027828, L195_g036332, L195_g041336, L195_g043857, L195_g047472, L195_g018941, L195_g000746, L195_g010942, L195_g014346, L195_g014755
DNA replication factor A complex: L195_g043857, L195_g018941, L195_g000746, L195_g010942, L195_g014346
Mixed, incl. Ribosomal protein L37ae, and Ribosomal protein L14 superfamily: L195_g048669, L195_g051705, L195_g022936, L195_g011602, L195_g012826
Mixed, incl. Glyoxal oxidase N-terminus, and Nuclear transport factor 2: L195_g048299, L195_g049588, L195_g049988, L195_g051897, L195_g052100, L195_g053991, L195_g056459, L195_g056506, L195_g028038, L195_g031481, L195_g031573, L195_g032887, L195_g035016, L195_g035239, L195_g038907, L195_g015815, L195_g016172, L195_g017750, L195_g018479, L195_g018548, L195_g019210, L195_g019289, L195_g019631, L195_g020318, L195_g020649, L195_g021739, L195_g023131, L195_g023296, L195_g024638, L195_g022031, L195_g003859, L195_g010520, L195_g011116, L195_g011183, L195_g012384, L195_g012381, L195_g014076
Mixed, incl. Glyoxal oxidase N-terminus, and Nuclear transport factor 2: L195_g049588, L195_g052100, L195_g031481, L195_g032887, L195_g035016, L195_g035239, L195_g038907, L195_g015815, L195_g016172, L195_g018548, L195_g019210, L195_g019289, L195_g020318, L195_g020649, L195_g021739, L195_g023131, L195_g023296, L195_g022031, L195_g010520, L195_g011116, L195_g012384
Mixed, incl. Glyoxal oxidase N-terminus, and Nuclear transport factor 2: L195_g049588, L195_g031481, L195_g032887, L195_g035016, L195_g035239, L195_g038907, L195_g015815, L195_g016172, L195_g018548, L195_g019210, L195_g020318, L195_g020649, L195_g023296, L195_g022031, L195_g010520, L195_g011116
Mixed, incl. Galactose oxidase-like, Early set domain, and COBRA-like protein: L195_g032887, L195_g035016, L195_g035239, L195_g015815, L195_g016172, L195_g019210, L195_g020318, L195_g020649, L195_g022031, L195_g010520, L195_g011116
Mixed, incl. COBRA-like protein, and Galactose oxidase-like, Early set domain: L195_g032887, L195_g035016, L195_g016172, L195_g020318, L195_g022031, L195_g010520
Galactose oxidase-like, Early set domain, and Nuclear transport factor 2: L195_g035239, L195_g015815, L195_g019210, L195_g020649, L195_g011116
Regulation of endoplasmic reticulum unfolded protein response, and Galactose oxidase-like, Early set domain: L195_g052100, L195_g019289, L195_g021739, L195_g023131, L195_g012384
Mixed, incl. Slx1-Slx4 complex, and Fanconi-associated nuclease 1-like: L195_g048299, L195_g049988, L195_g051897, L195_g053991, L195_g056459, L195_g056506, L195_g028038, L195_g031573, L195_g017750, L195_g018479, L195_g019631, L195_g024638, L195_g003859, L195_g011183, L195_g012381, L195_g014076
Mixed, incl. Slx1-Slx4 complex, and Fanconi-associated nuclease 1-like: L195_g048299, L195_g049988, L195_g053991, L195_g056459, L195_g028038, L195_g017750, L195_g024638, L195_g003859, L195_g011183, L195_g012381, L195_g014076
Fanconi-associated nuclease 1-like, and Breast cancer type 2 susceptibility protein: L195_g048299, L195_g028038, L195_g003859, L195_g011183, L195_g012381
Mitotic Telophase/Cytokinesis: L195_g051978, L195_g027065, L195_g027511, L195_g030279, L195_g031527, L195_g039152, L195_g014993, L195_g015221, L195_g015621, L195_g016041, L195_g016466, L195_g017536, L195_g018367, L195_g021110, L195_g024465, L195_g024848, L195_g025736, L195_g026322, L195_g026599, L195_g000028, L195_g000520, L195_g000913, L195_g001371, L195_g002071, L195_g002802, L195_g002801, L195_g003718, L195_g004577, L195_g005028, L195_g005209, L195_g005575, L195_g006268, L195_g006681, L195_g007516, L195_g007602, L195_g008180, L195_g008902, L195_g011488, L195_g013370, L195_g013825
Mitotic Telophase/Cytokinesis: L195_g051978, L195_g027065, L195_g027511, L195_g030279, L195_g031527, L195_g039152, L195_g014993, L195_g015221, L195_g015621, L195_g016041, L195_g016466, L195_g018367, L195_g021110, L195_g024465, L195_g024848, L195_g025736, L195_g026322, L195_g026599, L195_g000028, L195_g000520, L195_g001371, L195_g002071, L195_g002802, L195_g002801, L195_g003718, L195_g004577, L195_g005028, L195_g005575, L195_g006268, L195_g006681, L195_g008180, L195_g008902, L195_g011488, L195_g013370, L195_g013825
Cohesin complex, and SMC loading complex: L195_g051978, L195_g027065, L195_g027511, L195_g030279, L195_g031527, L195_g039152, L195_g014993, L195_g015221, L195_g015621, L195_g016041, L195_g018367, L195_g021110, L195_g024465, L195_g024848, L195_g025736, L195_g026322, L195_g000028, L195_g000520, L195_g001371, L195_g002801, L195_g003718, L195_g004577, L195_g005028, L195_g005575, L195_g006268, L195_g008180, L195_g008902, L195_g011488, L195_g013370, L195_g013825
Cohesin complex, and SMC loading complex: L195_g051978, L195_g027511, L195_g030279, L195_g031527, L195_g039152, L195_g014993, L195_g015221, L195_g015621, L195_g016041, L195_g021110, L195_g024465, L195_g024848, L195_g025736, L195_g026322, L195_g000028, L195_g000520, L195_g001371, L195_g003718, L195_g004577, L195_g005028, L195_g005575, L195_g006268, L195_g008180, L195_g013370, L195_g013825
Cohesin complex, and SMC loading complex: L195_g051978, L195_g027511, L195_g030279, L195_g031527, L195_g039152, L195_g015221, L195_g016041, L195_g021110, L195_g024848, L195_g026322, L195_g000028, L195_g000520, L195_g001371, L195_g003718, L195_g004577, L195_g005575, L195_g008180, L195_g013370, L195_g013825
Cohesin complex, and Sister chromatid cohesion C-terminus: L195_g027511, L195_g039152, L195_g015221, L195_g016041, L195_g021110, L195_g026322, L195_g000028, L195_g000520, L195_g001371, L195_g003718, L195_g005575, L195_g008180, L195_g013825
ScpA-like, C-terminal, and RecF/RecN/SMC, N-terminal: L195_g027511, L195_g039152, L195_g015221, L195_g026322, L195_g000028, L195_g005575, L195_g008180
Replication-born double-strand break repair via sister chromatid exchange, and Mitotic cohesin complex: L195_g016041, L195_g021110, L195_g000520, L195_g001371, L195_g013825
SMC loading complex, and Rad21/Rec8-like protein, N-terminal: L195_g030279, L195_g031527, L195_g024848, L195_g004577, L195_g013370
Smc5-Smc6 complex, and MAGE homology domain: L195_g050883, L195_g063187, L195_g028530, L195_g025468, L195_g029872, L195_g039732, L195_g041458, L195_g021564, L195_g022152, L195_g022764, L195_g023140, L195_g024170, L195_g025842, L195_g026223, L195_g002295, L195_g003488, L195_g003748, L195_g003894, L195_g011045, L195_g012485, L195_g012838, L195_g013831, L195_g013830, L195_g014488
Smc5-Smc6 complex: L195_g050883, L195_g063187, L195_g025468, L195_g039732, L195_g041458, L195_g021564, L195_g022152, L195_g022764, L195_g023140, L195_g026223, L195_g002295, L195_g003488, L195_g003748, L195_g011045, L195_g012485, L195_g012838, L195_g013831, L195_g013830, L195_g014488
Smc5-Smc6 complex: L195_g025468, L195_g039732, L195_g041458, L195_g021564, L195_g022152, L195_g023140, L195_g026223, L195_g002295, L195_g011045, L195_g012485, L195_g012838
Smc5-Smc6 complex: L195_g021564, L195_g022152, L195_g002295, L195_g011045, L195_g012485
Smc5-Smc6 complex: L195_g025468, L195_g041458, L195_g023140, L195_g026223, L195_g012838
Protein sumoylation, and Protein desumoylation: L195_g050108, L195_g051534, L195_g054005, L195_g054222, L195_g054453, L195_g028228, L195_g028312, L195_g028325, L195_g028679, L195_g029082, L195_g029788, L195_g029820, L195_g030295, L195_g032412, L195_g035330, L195_g035385, L195_g035664, L195_g036175, L195_g038433, L195_g039327, L195_g043303, L195_g046974, L195_g019394, L195_g019769, L195_g020182, L195_g024766, L195_g025702, L195_g000131, L195_g000523, L195_g000870, L195_g000883, L195_g001853, L195_g003197, L195_g003698, L195_g003803, L195_g003883, L195_g006604, L195_g007662, L195_g008716, L195_g009393, L195_g009613, L195_g010773, L195_g010946, L195_g013939, L195_g014767
Protein sumoylation, and Protein desumoylation: L195_g050108, L195_g051534, L195_g054005, L195_g028312, L195_g028679, L195_g029082, L195_g029788, L195_g029820, L195_g030295, L195_g032412, L195_g035330, L195_g036175, L195_g038433, L195_g039327, L195_g043303, L195_g046974, L195_g019394, L195_g019769, L195_g020182, L195_g024766, L195_g025702, L195_g000870, L195_g000883, L195_g001853, L195_g003197, L195_g003698, L195_g003883, L195_g007662, L195_g008716, L195_g009393, L195_g009613, L195_g010773, L195_g013939, L195_g014767
Protein sumoylation, and Protein desumoylation: L195_g050108, L195_g051534, L195_g054005, L195_g028312, L195_g028679, L195_g029082, L195_g029788, L195_g029820, L195_g030295, L195_g032412, L195_g035330, L195_g036175, L195_g038433, L195_g039327, L195_g046974, L195_g019394, L195_g019769, L195_g020182, L195_g024766, L195_g025702, L195_g000870, L195_g000883, L195_g001853, L195_g003197, L195_g003698, L195_g007662, L195_g008716, L195_g013939, L195_g014767
SUMO is proteolytically processed, and SUMO-specific endopeptidase activity: L195_g050108, L195_g051534, L195_g054005, L195_g028312, L195_g028679, L195_g029082, L195_g029820, L195_g030295, L195_g032412, L195_g035330, L195_g036175, L195_g038433, L195_g046974, L195_g019394, L195_g019769, L195_g024766, L195_g025702, L195_g000883, L195_g001853, L195_g003698, L195_g007662, L195_g008716, L195_g013939, L195_g014767
Protein sumoylation, and Protein desumoylation: L195_g050108, L195_g051534, L195_g054005, L195_g028312, L195_g028679, L195_g030295, L195_g036175, L195_g038433, L195_g046974, L195_g019394, L195_g024766, L195_g025702, L195_g000883, L195_g001853, L195_g003698, L195_g007662, L195_g008716, L195_g013939, L195_g014767
Protein sumoylation: L195_g050108, L195_g051534, L195_g054005, L195_g028679, L195_g030295, L195_g046974, L195_g019394, L195_g024766, L195_g000883, L195_g003698, L195_g008716, L195_g013939, L195_g014767
SUMO activating enzyme complex, and SUMO conjugating enzyme activity: L195_g054005, L195_g046974, L195_g019394, L195_g024766, L195_g000883, L195_g003698, L195_g008716, L195_g014767
Protein desumoylation, and Ubiquitin-2 like Rad60 SUMO-like: L195_g029082, L195_g029820, L195_g032412, L195_g035330, L195_g019769
DNA topoisomerase, type IIA, subunit B, and DNA topoisomerase, type IIA, domain A, alpha-beta: L195_g054453, L195_g000131, L195_g003803, L195_g006604, L195_g010946
DNA Topoisomerase I (eukaryota), and DNA topoisomerase 2, TOPRIM domain: L195_g048453, L195_g049178, L195_g050681, L195_g029763, L195_g031511, L195_g022234, L195_g000285, L195_g001788, L195_g003295, L195_g004751, L195_g007614
DNA topoisomerase I, DNA binding, eukaryotic-type, and tyrosyl-DNA phosphodiesterase activity: L195_g029763, L195_g031511, L195_g022234, L195_g001788, L195_g004751
